MapMan bin: DNA damage response > DNA damage sensing and signalling > DNA damage checkpoint activation > 9-1-1 complex recruiting factor (RAD17)
Species: Secale cereale
Database: MapMan bin assignment (PLAZA 5.0)
Identifier: 14.1.3.3
Parent bin: DNA damage response > DNA damage sensing and signalling > DNA damage checkpoint activation

Genes assigned to this bin (1):
- GWHGASIY038337
